PpGpp biosynthesis in Microbacterium aerolatum

Class: Purine metabolism. Proteins placed by automatic annotation (unreviewed entries).

Sub-pathway: ppGpp from GTP
Step 1 of 2: GTP diphosphokinase (EC 2.7.6.5). Genes: relA (MAE01_12390, A0A511AF98)
  GTP + ATP = guanosine 3'-diphosphate 5'-triphosphate + AMP [RHEA:22088]
